# Bacterial chemotaxis - Legionella clemsonensis
KEGG pathway lcd02030
Organism: Legionella clemsonensis (Prokaryotes > Bacteria > other Gammaproteobacteria > Legionella)
Derived from the reference map by orthology, which does not show that the pathway is active here.
Class: Cellular Processes > Cell motility

## Interactions and regulation (reference wiring, genes placed by orthology)
Key: -> activation, -| inhibition, => induced expression, =| repressed expression, --- binding, -+- dissociation, ..> indirect effect, -/- lost interaction, ... state change.
the complex of fliN + fliM + fliG ..> the complex of pomA/motA + motB_1/motB_2

## Genes
fliG (clem_04295): Flagellar motor switch protein FliG [K02410]
fliM (clem_04040): Flagellar motor switch protein FliM [K02416]
fliN (clem_04045): Flagellar motor switch protein FliN [K02417]
pomA (clem_04105): Chemotaxis protein PomA [K02556]
motA (clem_10475): Motility protein [K02556]
motB_1 (clem_04110): Motility protein [K02557]
motB_2 (clem_10480): Motility protein [K02557]
